Organism: Basilea psittacipulmonis DSM 24701. Proteins placed by automatic annotation (unreviewed entries).

Member: 4-hydroxybenzoate polyprenyltransferase (EC 2.5.1.39). Genes: ubiA (IX83_08650, A0A077DEU7)
  all-trans-octaprenyl diphosphate + 4-hydroxybenzoate = 4-hydroxy-3-(all-trans-octaprenyl)benzoate + diphosphate [RHEA:27782]
Member: 2-methoxy-6-polyprenyl-1,4-benzoquinol methylase (EC 2.1.1.201); demethylmenaquinone methyltransferase (EC 2.1.1.163). Genes: ubiE (IX83_01295, A0A077DG52)
  a 2-methoxy-6-(all-trans-polyprenyl)benzene-1,4-diol + S-adenosyl-L-methionine = a 5-methoxy-2-methyl-3-(all-trans-polyprenyl)benzene-1,4-diol + S-adenosyl-L-homocysteine + H(+) [RHEA:28286]
  a 2-demethylmenaquinol + S-adenosyl-L-methionine = a menaquinol + S-adenosyl-L-homocysteine + H(+) [RHEA:42640]
Member: 4-hydroxy-3-polyprenylbenzoate decarboxylase (EC 4.1.1.98). Genes: ubiD (IX83_01815, A0A077DDI6)
  a 4-hydroxy-3-(all-trans-polyprenyl)benzoate + H(+) = a 2-(all-trans-polyprenyl)phenol + CO2 [RHEA:41680]
Member: 3-demethylubiquinol 3-O-methyltransferase (EC 2.1.1.64); 2-polyprenyl-6-hydroxyphenol methylase (EC 2.1.1.222). Genes: ubiG (IX83_05980, A0A077DHD4)
  a 3-demethylubiquinol + S-adenosyl-L-methionine = a ubiquinol + S-adenosyl-L-homocysteine + H(+) [RHEA:44380]
  a 3-(all-trans-polyprenyl)benzene-1,2-diol + S-adenosyl-L-methionine = a 2-methoxy-6-(all-trans-polyprenyl)phenol + S-adenosyl-L-homocysteine + H(+) [RHEA:31411]
Member: 3-demethoxyubiquinol 3-hydroxylase (EC 1.14.99.60). Genes: coq7 (IX83_03335, A0A077DG71)
  a 5-methoxy-2-methyl-3-(all-trans-polyprenyl)benzene-1,4-diol + AH2 + O2 = a 3-demethylubiquinol + A + H2O [RHEA:50908]
Other members. Genes: IX83_01305 (A0A077DBA1), IX83_06905 (A0A077DDX7), IX83_01170 (A0A077DFG7)

Pathway: ubiquinone biosynthesis (cofactor biosynthesis) in Basilea psittacipulmonis DSM 24701.
